Organism: Homo sapiens
Evidence: text mining, prediction, high-throughput screens or automatic expansion of pathway diagrams; not curated as such by hand

Text-mined or predicted regulation:
Transcription factors without a cited paper, each regulates transcription of [this gene product]: CTCF, EGR1, HNF4A, SOX2 [PAZAR, DoRothEA confidence D]

Target: IRGM
Identifier: A1A4Y4
Protein name: Immunity-related GTPase family M protein